One subsystem of Path2Models BMID000000140659, a genome-scale metabolic model of Ruegeria sp. (strain TM1040): 10 reactions and 13 genes.
The model assigns no subsystems; reactions are grouped by the KEGG pathway of their KEGG reaction, so a group may be only a fragment of its pathway. Arrows are two-way because the pipeline did not curate directions.

- (6R)-5,10-methylenetetrahydrofolate + H2O + glycine ⇌ L-serine + (6S)-5,6,7,8-tetrahydrofolate in the intracellular. 5,10-Methylenetetrahydrofolate:glycine hydroxymethyltransferase (EC 2.1.2.1), encoded by TM1040_1579 or TM1040_1173 or TM1040_1444 or TM1040_2393 or MetaCyc_GHCT_1607_MONOMER.
- H2O + gamma-Glutamyl-beta-cyanoalanine ⇌ H(+) + 3-cyano-L-alaninate + L-glutamate in the intracellular. (5-Glutamyl)-peptide:amino-acid 5-glutamyltransferase (EC 2.3.2.2), encoded by TM1040_0064 or TM1040_0482 or TM1040_3598.
- H2O + gamma-glutamyl-beta-aminopropiononitrile ⇌ β-aminopropionitrile + L-glutamate in the intracellular. gamma-Glutamyl-beta-aminopropiononitrile amidohydrolase (EC 2.3.2.2), encoded by TM1040_0064 or TM1040_0482 or TM1040_3598.
- H2O + linamarin ⇌ beta-D-glucose + 2-hydroxy-2-methylpropanenitrile in the intracellular. RXN-5341.c (EC 3.2.1.21), encoded by TM1040_3309 or MetaCyc_GHCT_3368_MONOMER.
- beta-D-glucose + (2R)-2-hydroxy-2-methylbutanenitrile ⇌ lotaustralin + H2O in the intracellular. RXN-9674.c (EC 3.2.1.21), encoded by TM1040_3309 or MetaCyc_GHCT_3368_MONOMER.
- H2O + dhurrin ⇌ beta-D-glucose + (S)-4-hydroxymandelonitrile in the intracellular. RXN-9588.c (EC 3.2.1.-, 3.2.1.21), encoded by TM1040_3309.
- H2O + (R)-amygdalin ⇌ (R)-prunasin + D-glucopyranose in the intracellular. amygdalin beta-glucosidase (EC 3.2.1.117, 3.2.1.21), encoded by TM1040_3309.
- H2O + (R)-prunasin ⇌ mandelonitrile + D-glucopyranose in the intracellular. (R)-Prunasin beta-D-glucohydrolase (EC 3.2.1.118, 3.2.1.21), encoded by TM1040_3309.
- NH4(+) + L-aspartate(1-) ⇌ L-asparagine zwitterion + H2O in the intracellular. L-Asparagine amidohydrolase (EC 3.5.1.1, 3.5.1.38, 3.5.5.4), encoded by TM1040_3607 or MetaCyc_GHCT_3067_MONOMER or MetaCyc_GHCT_3678_MONOMER.
- H(+) + diphosphate(3-) + AMP + L-asparagine zwitterion ⇌ NH4(+) + ATP + L-aspartate(1-) in the intracellular. L-aspartate:ammonia ligase (AMP-forming) (EC 6.3.1.1, 6.3.5.4), encoded by TM1040_3607.

Genes: TM1040_3607, MetaCyc_GHCT_3067_MONOMER, MetaCyc_GHCT_3678_MONOMER, TM1040_1579, TM1040_1173, TM1040_1444, TM1040_2393, MetaCyc_GHCT_1607_MONOMER, TM1040_0064, TM1040_0482, TM1040_3598, TM1040_3309, MetaCyc_GHCT_3368_MONOMER

Subsystem: Cyanoamino acid metabolism